A KEGG organism pathway
Organism: Anopheles moucheti (Eukaryotes > Animals > Insects > Diptera)
Genes are placed on KEGG's reference pathway by orthology. The organism may not use every step.
Only part of this genome's gene assignments is listed here.

Genes:
* alpha-Man-IIb (128297345): alpha-mannosidase 2 [K01191; EC 3.2.1.24]
* beta-Man (128306431): beta-mannosidase [K01192; EC 3.2.1.25]
* 128299296: lysosomal acid glucosylceramidase [K01201; EC 3.2.1.45]
* Fuca (128300923): putative alpha-L-fucosidase [K01206; EC 3.2.1.51]
* ENGase (128306790): cytosolic endo-beta-N-acetylglucosaminidase [K01227; EC 3.2.1.96]
* 128296823: N(4)-(Beta-N-acetylglucosaminyl)-L-asparaginase [K01444; EC 3.5.1.26]
* 128309956: LOW QUALITY PROTEIN: beta-galactosidase-like [K12309; EC 3.2.1.23]
* 128310387: beta-galactosidase [K12309; EC 3.2.1.23]
* 128300515: lysosomal alpha-mannosidase-like [K12311; EC 3.2.1.24]
* 128303938: lysosomal alpha-mannosidase-like [K12311; EC 3.2.1.24]
* 128304216: lysosomal alpha-mannosidase-like [K12311; EC 3.2.1.24]
* 128300582: beta-hexosaminidase subunit beta-like [K12373; EC 3.2.1.52]
* Hexo1 (128302189): chitooligosaccharidolytic beta-N-acetylglucosaminidase [K12373; EC 3.2.1.52]
* Hexo2 (128310880): chitooligosaccharidolytic beta-N-acetylglucosaminidase [K12373; EC 3.2.1.52]
* 128310446: hexosaminidase D [K14459; EC 3.2.1.52]
* 128305989: non-lysosomal glucosylceramidase isoform X1 [K17108; EC 3.2.1.45]
* 128301190: probable beta-hexosaminidase fdl [K20730; EC 3.2.1.52]

The pathway described above: Other glycan degradation - Anopheles moucheti
KEGG pathway amou00511
Class: Metabolism > Glycan biosynthesis and metabolism
